# Protein translocation > chloroplast > inner envelope TIC translocation system > TOC-TIC interconnecting protein (Tic236)

Organism: Oryza brachyantha
Source: MapMan bin assignment (PLAZA 5.0)

Genes assigned to this bin (1):
- OB01G15020

Identifier: 23.1.3.7
Parent bin: Protein translocation > chloroplast > inner envelope TIC translocation system
